A KEGG organism pathway
Organism: Ottowia sp. oral taxon 894 (Prokaryotes > Bacteria > Betaproteobacteria > Ottowia)
The steps and any description are KEGG's general ones. This genome's genes are matched to them by orthology.

Genes
- ADJ79_08865: serine acetyltransferase [K00640; EC 2.3.1.30]
- ADJ79_08145: hypothetical protein [K16568]

This pathway is Exopolysaccharide biosynthesis - Ottowia sp. oral taxon 894.
KEGG pathway oto00543
Class: Metabolism > Glycan biosynthesis and metabolism

Extracellular polysaccharides or exopolysaccharides (EPS) are diverse macromolecules synthesized by microorganisms and secreted into the surrounding environment. Major parts of biofilms for bacterial communities are formed by exopolysaccharides, such as colonic acid, alginate, Psl polysaccharide, poly-N-acetyl-glucosamine and vibrio polysaccharide. Other examples of EPSs include amylovoran and stewartan in plant-pathogenic bacteria, as well as industrially used xanthan.
